Glycine biosynthesis in Dermatophilus congolensis

Class: Amino-acid biosynthesis. Proteins placed by automatic annotation (unreviewed entries).

Sub-pathway: glycine from L-serine
Step 1 of 1: glycine hydroxymethyltransferase (EC 2.1.2.1). Genes: glyA (SAMEA4475696_01013, A0A239VFJ4)
  (6R)-5,10-methylene-5,6,7,8-tetrahydrofolate + glycine + H2O = (6S)-5,6,7,8-tetrahydrofolate + L-serine [RHEA:15481]
